S-methyl-5-thio-α-D-ribose 1-phosphate degradation I

Organism: Zea mays NC358
Source: MaizeGDB_E2P2_NC358 E2P2 pathway table (computationally predicted pathway/genome database)

Identifier: PWY-4361
Pathway class: S-methyl-5-thio-α-D-ribose 1-phosphate Degradation
Part of: L-methionine salvage cycle II (plants)
Linked pathways: S-methyl-5-thio-α-D-ribose 1-phosphate -> S-methyl-5'-thioadenosine degradation II; L-methionine -> S-adenosyl-L-methionine biosynthesis

Summary (from the reference record of this pathway):
General Background Polyamines, organic molecules with multiple amino groups, are critical for proper regulation of the cell cycle, and are synthesized in large amounts in rapidly growing cells. During polyamine synthesis L-methionine is consumed through the utilization of S-adenosyl-L-methionine (SAM), in a reaction that releases S-methyl-5'-thioadenosine (MTA) (see the pathway spermidine biosynthesis I for an example). MTA is a strong inhibitor of polyamine biosynthesis and transmethylation reactions, and its concentration is tightly regulated. This control is achieved through the methionine salvage I (bacteria and plants) pathway, where MTA is recycled through a series of reactions that convert its 5-methylthio-D-ribose moiety to L-methionine. About This Pathway The methionine salvage pathway is found in a wide variety of organisms, including bacteria, protozoa, plants and mammals. It has been partially characterized for a number of organisms, including rat [PMID 7852397, 7068632, 7007366], plants, yeast [PMID 3906034], bacteria and protozal parasites [PMID 8585735, 11443076]. The best characterized pathway is from the Gram-negative bacterium Klebsiella pneumoniae [PMID 8694776, 11371200, 9880484, 7852397, 8227039]. However, the initial steps of the methionine salvage pathway, between S-methyl-5'-thioadenosine (MTA) and 5-methylthioribulose-1-phosphate (MTRP), are different between microorganisms (such as the bacteria Klebsiella pneumoniae [PMID 8694776] and Bacillus subtilis [PMID 12022921]), protozoa (such as Giardia intestinalis and Plasmodium falciparum [PMID 2854458]) and mammalian cells. This pathway shows the methionine salvage pathway utilized by most bacteria. In all cases, MTRP is subsequently recycled to L-methionine by the same route. This metabolic differences in the first step of the pathway are being exploited for developing new drugs targeted against pathogenic microorganisms that utilize the MTA nucleosidase-MTR kinase pathway [PMID 2854458, 2153115, 1929327]. MTRP is coverted to 5-(methylthio)-2,3-dioxopentyl phosphate by the extraction of a water molecule, and the later is converted to 1,2-dihydroxy-5-(methylthio)pent-1-en-3-one by the enzyme 2,3-diketo-5-methylthiopentyl-1-phosphate enolase, which at least in some strains, such as Bacillus subtilis, is a member of the RubisCO protein family [PMID 17352497]. 1,2-dihydroxy-5-(methylthio)pent-1-en-3-one can be oxidized to 2-oxo-4-methylthiobutanoate (KMTB) non-enzymatically in the presence of air [PMID 7852397]. However, in the cell this reaction is catalyzed by the enzyme acireductone dioxygenase [Ni(II)-requiring] [PMID 11371200, 9880484]. It is yet unknown whether the non-enzymatic reaction occurs in vivo [PMID 7852397]. 1,2-dihydroxy-5-(methylthio)pent-1-en-3-one can also be oxidized to formate and 3-S-methylmercaptopropionate, which is a shunt of the methionine salvage pathway (see methylthiopropionate biosynthesis) [PMID 11371200, 9880484, 7852397]. Interestingly, the two reactions are catalyzed by enzymes that share a common polypeptide sequence and differ only in the metal ion present. The Fe-ARD enzyme catalyzes the conversion to 2-oxo-4-methylthiobutanoate, while the Ni-ARD enzyme produces 3-S-methylmercaptopropionate [PMID 12022880]. The purpose of this off-pathway reaction is yet unknown; it may, however, provide a mechanism for regulating L-methionine levels in vivo [PMID 11371200]. This Pathway in Plants: In plants, this methionine recycling pathway is known as the MTA or Yang Cycle. While studying the production of ethylene in apple fruit tissue, Baur and Yang noted that, although methionine was in quantities sufficient for the production of ethylene only for a few hours, ethylene was being produced for months. Since no volatile sulfur was detected, it was postulated that it was recycled to replenish the methionine pool. It was later shown that the methylthio group of MTA was recycled to methionine via 5'-methylthioribose (MTR) and 5'-methylthioribose-1-phosphate (MTR-1-P). It was initially thought that this methylthio group was transferred to a four carbon acceptor molecule such as homoserine to regenerate methionine. Later studies however showed that in plants, like in yeast cells, rat liver and bacterial extracts, the ribose moiety of MTA was also incorporated into the 2-aminobutyrate moiety of methionine. In animals, MTA is also recycled to methionine but not through the production of MTR. Instead, MTA is phosphorolytically cleaved by MTA phosphorylase (EC 2.4.2.28) to yield MTR-1-P. Although the participation of α-keto-γ-methylthiobutyric acid (KMB) as an intermediate in the Yang Cycle has been demonstrated in avocado extracts, little is known of the exact nature of the intermediates involved in the rest of the cycle. Key Notes on the plant Enzymes: Few enzymes have been characterized in plants for this pathway, and even fewer have been characterized with nucleic and/or protein sequences. The section of the pathway from SAM to MTR is fairly well characterized with enzymes purified from several species: methionine-adenosyltransferases (SAM), ACC synthases, MTA nucleosidases and MTR kinases. The latter part of the pathway, leading to the formation of KMB, has proven elusive. The conversion of KMB to methionine appears to occur rapidly as KMB does not seem to accumulate in plants. Recently, an enzyme from rice catalyzing the Fe2+-acireductone dioxygenase step (EC 1.13.11.54) has been isolated. This enzyme appears to have a preference for Fe2+ rather than Ni2+ suggesting the enzyme might be involved mostly in the methionine salvage I (bacteria and plants) rather than the shunt pathway producing the cytotoxic compound 3-S-methylthiopropionate (methylthiopropionate biosynthesis) [PMID 16297065]. Review: [PMID 19946895]

Reaction steps:
1. S-methyl-5-thio-α-D-ribose 1-phosphate => 5-(methylsulfanyl)-ribulose 1-phosphate (EC 5.3.1.23; 5.3.1.23-RXN)
   enzyme: S-methyl-5-thioribose-1-phosphate isomerase, encoded by Zm00037ab169410
2. 5-(methylsulfanyl)-ribulose 1-phosphate => 5-(methylsulfanyl)-2,3-dioxopentyl 1-phosphate + H2O (EC 4.2.1.109; R145-RXN)
   enzyme: methylthioribulose 1-phosphate dehydratase, encoded by Zm00037ab127480, Zm00037ab170810
3. 5-(methylsulfanyl)-2,3-dioxopentyl 1-phosphate => H+ + 2-hydroxy-5-(methylsulfanyl)-3-oxopent-1-enyl 1-phosphate (EC 5.3.2.5; R82-RXN)
   no enzyme is linked to this step in the database
4. 2-hydroxy-5-(methylsulfanyl)-3-oxopent-1-enyl 1-phosphate + H2O => 1,2-dihydroxy-5-(methylsulfanyl)pent-1-en-3-one + phosphate (EC 3.1.3.87; R83-RXN)
   no enzyme is linked to this step in the database
5. 1,2-dihydroxy-5-(methylsulfanyl)pent-1-en-3-one + dioxygen => H+ + 4-(methylsulfanyl)-2-oxobutanoate + formate (EC 1.13.11.54; R147-RXN)
   enzyme: acireductone dioxygenase (Fe(2+)-requiring), encoded by Zm00037ab004900, Zm00037ab047920, Zm00037ab184830, Zm00037ab237960, Zm00037ab242830, Zm00037ab306700, Zm00037ab388090, Zm00037ab425140
6. 2-oxoglutaramate + L-methionine <=> L-glutamine + 4-(methylsulfanyl)-2-oxobutanoate (EC 2.6.1; RXN-15650)
   no enzyme is linked to this step in the database
7. 2-oxoglutaramate + H2O => 2-oxoglutarate + ammonium (EC 3.5.1.3, 3.5.1.111; RXN-13072)
   enzyme: omega-amidase, encoded by Zm00037ab006100, Zm00037ab405660

Genes (13): Zm00037ab169410, Zm00037ab127480, Zm00037ab170810, Zm00037ab004900, Zm00037ab047920, Zm00037ab184830, Zm00037ab237960, Zm00037ab242830, Zm00037ab306700, Zm00037ab388090, Zm00037ab425140, Zm00037ab006100, Zm00037ab405660
